L-proline biosynthesis in Catharus fuscescens

Class: Amino-acid biosynthesis. Proteins placed by automatic annotation (unreviewed entries).

Sub-pathway: L-glutamate 5-semialdehyde from L-glutamate
Step 2 of 2: glutamate-5-semialdehyde dehydrogenase (EC 1.2.1.41); glutamate 5-kinase (EC 2.7.2.11). Genes: Aldh18a1 (CATFUS_R12638, A0A7L2DF31)
  L-glutamate 5-semialdehyde + phosphate + NADP(+) = L-glutamyl 5-phosphate + NADPH + H(+) [RHEA:19541]
  L-glutamate + ATP = L-glutamyl 5-phosphate + ADP [RHEA:14877]

Sub-pathway: L-glutamate 5-semialdehyde from L-ornithine
Step 1 of 1: ornithine aminotransferase (EC 2.6.1.13). Genes: Oat (CATFUS_R01501, A0A7L2CS30)
  a 2-oxocarboxylate + L-ornithine = L-glutamate 5-semialdehyde + an L-alpha-amino acid [RHEA:13877]
  L-ornithine + 2-oxoglutarate = L-glutamate 5-semialdehyde + L-glutamate [RHEA:25160]

Sub-pathway: L-proline from L-glutamate 5-semialdehyde
Step 1 of 1: pyrroline-5-carboxylate reductase (EC 1.5.1.2). Genes: Pycr3 (CATFUS_R14002, A0A7L2CXF3), Pycr2 (CATFUS_R03323, A0A7L2D087)
  L-proline + NAD(+) = (S)-1-pyrroline-5-carboxylate + NADH + 2 H(+) [RHEA:14105]
  L-proline + NADP(+) = (S)-1-pyrroline-5-carboxylate + NADPH + 2 H(+) [RHEA:14109]
